Pathway: Cysteine and methionine metabolism - Thioploca ingrica
KEGG pathway tig00270
Organism: Thioploca ingrica (Prokaryotes > Bacteria > other Gammaproteobacteria > Thioploca)
Genes are placed on KEGG's reference pathway by orthology. The organism may not use every step.
Class: Metabolism > Amino acid metabolism

## Methionine biosynthesis, aspartate => homoserine => methionine (module M00017, partly present)
1) L-Aspartate => 4-Phospho-L-aspartate. ATP + L-Aspartate <=> ADP + 4-Phospho-L-aspartate (R00480, EC 2.7.2.4). Catalysed by aspartate kinase: THII_0196.
2) 4-Phospho-L-aspartate => L-Aspartate 4-semialdehyde. L-Aspartate 4-semialdehyde + Orthophosphate + NADP+ <=> 4-Phospho-L-aspartate + NADPH + H+ (R02291, EC 1.2.1.11). Catalysed by aspartate-semialdehyde dehydrogenase: THII_1032.
3) L-Aspartate 4-semialdehyde <=> L-Homoserine. L-Homoserine + NAD+ <=> L-Aspartate 4-semialdehyde + NADH + H+ (R01773, EC 1.1.1.3). Catalysed by homoserine dehydrogenase: THII_3397. Alternatively: L-Homoserine + NADP+ <=> L-Aspartate 4-semialdehyde + NADPH + H+ (R01775, EC 1.1.1.3). Catalysed by homoserine dehydrogenase: THII_3397.
4) L-Homoserine <=> O-Succinyl-L-homoserine. Succinyl-CoA + L-Homoserine <=> CoA + O-Succinyl-L-homoserine (R01777, EC 2.3.1.46). Catalysed by homoserine O-acetyltransferase/O-succinyltransferase: THII_3287.
5) O-Succinyl-L-homoserine => L-Cystathionine. Reaction R03260. No gene is listed for this step.
6) From the product of step 3: L-Homoserine => O-Phospho-L-homoserine. Reaction R01771. No gene is listed for this step.
7) O-Phospho-L-homoserine => L-Cystathionine. Reaction R13363. No gene is listed for this step.
8) L-Cystathionine => L-Homocysteine. Reaction R01286. No gene is listed for this step.
9) L-Homocysteine => L-Methionine. 5-Methyltetrahydrofolate + L-Homocysteine <=> Tetrahydrofolate + L-Methionine (R00946, EC 2.1.1.13). Catalysed by 5-methyltetrahydrofolate--homocysteine methyltransferase: THII_3343.

## Methionine degradation (module M00035, partly present)
1) L-Methionine => S-Adenosyl-L-methionine. Orthophosphate + Diphosphate + S-Adenosyl-L-methionine <=> ATP + L-Methionine + H2O (R00177, EC 2.5.1.6). Catalysed by S-adenosylmethionine synthetase: THII_2912.
2) S-Adenosyl-L-methionine => S-Adenosyl-L-homocysteine. Reaction R04858. No gene is listed for this step.
3) S-Adenosyl-L-homocysteine => L-Homocysteine. S-Adenosyl-L-homocysteine + H2O <=> Adenosine + L-Homocysteine (R00192, EC 3.13.2.1). Catalysed by adenosylhomocysteinase: THII_2911.
4) L-Serine + L-Homocysteine => L-Cystathionine. Reaction R01290. No gene is listed for this step.

## Further reactions
- S-Adenosyl-L-methionine => S-Adenosylmethioninamine. S-Adenosyl-L-methionine + H+ <=> S-Adenosylmethioninamine + CO2 (R00178, EC 4.1.1.50). Catalysed by S-adenosylmethionine decarboxylase: THII_3899.
- S-Adenosylmethioninamine => 5'-Methylthioadenosine. S-Adenosylmethioninamine + Putrescine <=> 5'-Methylthioadenosine + Spermidine (R01920, EC 2.5.1.16). Catalysed by spermidine synthase: THII_3766.
- 5'-Methylthioadenosine => S-Methyl-5-thio-D-ribose 1-phosphate. 5'-Methylthioadenosine + Orthophosphate <=> Adenine + S-Methyl-5-thio-D-ribose 1-phosphate (R01402, EC 2.4.2.28). Catalysed by purine-nucleoside/S-methyl-5'-thioadenosine phosphorylase / adenosine deaminase: THII_1467.
- S-Methyl-5-thio-D-ribose 1-phosphate <=> S-Methyl-5-thio-D-ribulose 1-phosphate (R04420, EC 5.3.1.23). Catalysed by methylthioribose-1-phosphate isomerase: THII_1317.
- L-Serine <=> O-Acetyl-L-serine. L-Serine + Acetyl-CoA <=> O-Acetyl-L-serine + CoA (R00586, EC 2.3.1.30). Catalysed by serine O-acetyltransferase: THII_1566, THII_2545.
- Methanethiol => L-Methionine. O-Acetyl-L-homoserine + Methanethiol <=> L-Methionine + Acetate (R00651, EC 2.5.1.49). Catalysed by O-acetylhomoserine (thiol)-lyase: THII_1494.
- 5'-Methylthioadenosine => 5'-S-Methyl-5'-thioinosine. 5'-Methylthioadenosine + H2O <=> 5'-S-Methyl-5'-thioinosine + Ammonia (R09660, EC 3.5.4.31). Catalysed by 5-methylthioadenosine/S-adenosylhomocysteine deaminase: THII_3021.
- 5'-S-Methyl-5'-thioinosine => S-Methyl-5-thio-D-ribose 1-phosphate. 5'-S-Methyl-5'-thioinosine + Orthophosphate <=> Hypoxanthine + S-Methyl-5-thio-D-ribose 1-phosphate (R09668, EC 2.4.2.44). Catalysed by 5'-methylthioinosine phosphorylase: THII_0201.
- S-Methyl-5-thio-D-ribulose 1-phosphate <=> S-Methyl-1-thio-D-xylulose 5-phosphate (R12718, EC 5.3.3.23). Catalysed by S-methyl-5-thioribulose 1-phosphate isomerase: THII_1875.
- S-Inosyl-L-homocysteine => S-Adenosyl-L-homocysteine. S-Adenosyl-L-homocysteine + H2O <=> S-Inosyl-L-homocysteine + Ammonia (R00193, EC 3.5.4.28). Catalysed by 5-methylthioadenosine/S-adenosylhomocysteine deaminase: THII_3021.
- L-Homoserine => O-Acetyl-L-homoserine. Acetyl-CoA + L-Homoserine <=> CoA + O-Acetyl-L-homoserine (R01776, EC 2.3.1.31). Catalysed by homoserine O-acetyltransferase/O-succinyltransferase: THII_3287.
- O-Acetyl-L-homoserine => L-Homocysteine. O-Acetyl-L-homoserine + Hydrogen sulfide <=> L-Homocysteine + Acetate (R01287, EC 2.5.1.49). Catalysed by O-acetylhomoserine (thiol)-lyase: THII_1494.
- O-Acetyl-L-homoserine => L-Homocysteine. O-Acetyl-L-homoserine + Thiosulfate + Thioredoxin + H+ <=> L-Homocysteine + Sulfite + Thioredoxin disulfide + Acetate (R02026). Catalysed by O-acetylhomoserine (thiol)-lyase: THII_1494.
- 2-Oxobutanoate <=> (S)-2-Aminobutanoate. (S)-2-Aminobutanoate + 2-Oxoglutarate <=> 2-Oxobutanoate + L-Glutamate (R10991, EC 2.6.1.42). Catalysed by branched-chain amino acid aminotransferase: THII_0104.
- (S)-2-Aminobutanoate => gamma-L-Glutamyl-L-2-aminobutyrate. ATP + L-Glutamate + (S)-2-Aminobutanoate <=> ADP + Orthophosphate + gamma-L-Glutamyl-L-2-aminobutyrate (R10993, EC 6.3.2.2). Catalysed by glutamate---cysteine ligase: THII_1290.
- O-Succinyl-L-homoserine => L-Homocysteine. O-Succinyl-L-homoserine + Hydrogen sulfide <=> L-Homocysteine + Succinate (R01288, EC 2.5.1.-). Catalysed by O-succinylhomoserine sulfhydrylase: THII_1297.
- 3-Sulfino-L-alanine => 3-Sulfinylpyruvate. 3-Sulfino-L-alanine + 2-Oxoglutarate <=> 3-Sulfinylpyruvate + L-Glutamate (R02619, EC 2.6.1.1). Catalysed by aspartate aminotransferase: THII_3762.
- L-Cysteine <=> Mercaptopyruvate. L-Cysteine + 2-Oxoglutarate <=> Mercaptopyruvate + Glutamate (R00896, EC 2.6.1.1). Catalysed by aspartate aminotransferase: THII_3762.
- L-Cysteate <=> 3-Sulfopyruvate. L-Cysteate + 2-Oxoglutarate <=> 3-Sulfopyruvate + L-Glutamate (R02433, EC 2.6.1.1). Catalysed by aspartate aminotransferase: THII_3762.
- O-Phospho-L-serine <=> 3-Phosphonooxypyruvate. O-Phospho-L-serine + 2-Oxoglutarate <=> 3-Phosphonooxypyruvate + L-Glutamate (R04173, EC 2.6.1.52). Catalysed by phosphoserine aminotransferase: THII_3059.
- 3-Phosphonooxypyruvate <=> 3-Phospho-D-glycerate. 3-Phospho-D-glycerate + NAD+ <=> 3-Phosphonooxypyruvate + NADH + H+ (R01513, EC 1.1.1.95). Catalysed by D-3-phosphoglycerate dehydrogenase / 2-oxoglutarate reductase: THII_3060.
- O-Acetyl-L-serine => S-Sulfo-L-cysteine. O-Acetyl-L-serine + Thiosulfate <=> S-Sulfo-L-cysteine + Acetate (R03132, EC 2.5.1.144). Catalysed by S-sulfo-L-cysteine synthase (O-acetyl-L-serine-dependent): THII_1212.
- (2R)-3-Sulfolactate <=> 3-Sulfopyruvate. (2R)-3-Sulfolactate + NAD+ <=> 3-Sulfopyruvate + NADH + H+ (R07136, EC 1.1.1.37). Catalysed by malate dehydrogenase: THII_3446.
